Organism: Caballeronia ptereochthonis. Proteins placed by automatic annotation (unreviewed entries).

Member: glycine hydroxymethyltransferase (EC 2.1.2.1). Genes: glyA (AWB83_01153, A0A157ZY90), glyA (AWB83_05613, A0A158DLQ8), glyA (AWB83_05843, A0A158DT40)
  (6R)-5,10-methylene-5,6,7,8-tetrahydrofolate + glycine + H2O = (6S)-5,6,7,8-tetrahydrofolate + L-serine [RHEA:15481]
Member: methylenetetrahydrofolate reductase (NADH) (EC 1.5.1.54); methylenetetrahydrofolate reductase [NAD(P)H] (EC 1.5.1.20). Genes: AWB83_03581 (A0A158BTG2)
  (6S)-5-methyl-5,6,7,8-tetrahydrofolate + NAD(+) = (6R)-5,10-methylene-5,6,7,8-tetrahydrofolate + NADH + H(+) [RHEA:19821]
Member: methylenetetrahydrofolate dehydrogenase (NADP(+)) (EC 1.5.1.5); methenyltetrahydrofolate cyclohydrolase (EC 3.5.4.9). Genes: folD (AWB83_01284, A0A158A471)
  (6R)-5,10-methylene-5,6,7,8-tetrahydrofolate + NADP(+) = (6R)-5,10-methenyltetrahydrofolate + NADPH [RHEA:22812]
  (6R)-5,10-methenyltetrahydrofolate + H2O = (6R)-10-formyltetrahydrofolate + H(+) [RHEA:23700]

Pathway: tetrahydrofolate interconversion (one-carbon metabolism) in Caballeronia ptereochthonis.
